L-histidine biosynthesis in Thermoanaerobacterium xylanolyticum LX-11

Class: Amino-acid biosynthesis. Proteins placed by automatic annotation (unreviewed entries).

Sub-pathway: L-histidine from 5-phospho-alpha-D-ribose 1-diphosphate
Step 1 of 9: ATP phosphoribosyltransferase (EC 2.4.2.17). Genes: hisG (Thexy_0445, F6BH53)
  1-(5-phospho-beta-D-ribosyl)-ATP + diphosphate = 5-phospho-alpha-D-ribose 1-diphosphate + ATP [RHEA:18473]
Step 3 of 9: phosphoribosyl-AMP cyclohydrolase (EC 3.5.4.19); phosphoribosyl-ATP diphosphatase (EC 3.6.1.31). Genes: hisI (Thexy_0452, F6BH60)
  1-(5-phospho-beta-D-ribosyl)-5'-AMP + H2O = 1-(5-phospho-beta-D-ribosyl)-5-[(5-phospho-beta-D-ribosylamino)methylideneamino]imidazole-4-carboxamide [RHEA:20049]
  1-(5-phospho-beta-D-ribosyl)-ATP + H2O = 1-(5-phospho-beta-D-ribosyl)-5'-AMP + diphosphate + H(+) [RHEA:22828]
Step 4 of 9: 1-(5-phosphoribosyl)-5-[(5-phosphoribosylamino)methylideneamino]imidazole-4-carboxamide isomerase (EC 5.3.1.16). Genes: hisA (Thexy_0450, F6BH58)
  1-(5-phospho-beta-D-ribosyl)-5-[(5-phospho-beta-D-ribosylamino)methylideneamino]imidazole-4-carboxamide = 5-[(5-phospho-1-deoxy-D-ribulos-1-ylimino)methylamino]-1-(5-phospho-beta-D-ribosyl)imidazole-4-carboxamide [RHEA:15469]
Step 5 of 9: imidazole glycerol-phosphate synthase (EC 4.3.2.10). Genes: hisF (Thexy_0451, F6BH59)
  5-[(5-phospho-1-deoxy-D-ribulos-1-ylimino)methylamino]-1-(5-phospho-beta-D-ribosyl)imidazole-4-carboxamide + L-glutamine = D-erythro-1-(imidazol-4-yl)glycerol 3-phosphate + 5-amino-1-(5-phospho-beta-D-ribosyl)imidazole-4-carboxamide + L-glutamate + H(+) [RHEA:24793]
Step 5 of 9: imidazole glycerol-phosphate synthase (EC 4.3.2.10); glutaminase (EC 3.5.1.2). Genes: hisH (Thexy_0449, F6BH57)
  5-[(5-phospho-1-deoxy-D-ribulos-1-ylimino)methylamino]-1-(5-phospho-beta-D-ribosyl)imidazole-4-carboxamide + L-glutamine = D-erythro-1-(imidazol-4-yl)glycerol 3-phosphate + 5-amino-1-(5-phospho-beta-D-ribosyl)imidazole-4-carboxamide + L-glutamate + H(+) [RHEA:24793]
  L-glutamine + H2O = L-glutamate + NH4(+) [RHEA:15889]
Step 6 of 9: imidazoleglycerol-phosphate dehydratase (EC 4.2.1.19). Genes: hisB (Thexy_0448, F6BH56)
  D-erythro-1-(imidazol-4-yl)glycerol 3-phosphate = 3-(imidazol-4-yl)-2-oxopropyl phosphate + H2O [RHEA:11040]
Step 7 of 9: histidinol-phosphate transaminase (EC 2.6.1.9). Genes: hisC (Thexy_0447, F6BH55)
  L-histidinol phosphate + 2-oxoglutarate = 3-(imidazol-4-yl)-2-oxopropyl phosphate + L-glutamate [RHEA:23744]
Step 8 of 9: histidinol-phosphatase (EC 3.1.3.15). Genes: Thexy_2251 (F6BLC0)
  L-histidinol phosphate + H2O = L-histidinol + phosphate [RHEA:14465]
Step 9 of 9: histidinol dehydrogenase (EC 1.1.1.23). Genes: hisD (Thexy_0446, F6BH54)
  L-histidinol + 2 NAD(+) + H2O = L-histidine + 2 NADH + 3 H(+) [RHEA:20641]

Not placed at a step:
Other members. Genes: hisZ (Thexy_0444, F6BH52)
